A KEGG organism pathway
Organism: Desulfofarcimen acetoxidans (Prokaryotes > Bacteria > Clostridia > Desulfofarcimen)
Genes are placed on KEGG's reference pathway by orthology. The organism may not use every step.

## Reaction sequence 1
1) Propanoyl-CoA => (S)-Methylmalonyl-CoA. ATP + Propanoyl-CoA + HCO3- <=> ADP + Orthophosphate + (S)-Methylmalonyl-CoA (R01859, EC 6.4.1.3). Catalysed by propionyl-CoA carboxylase beta subunit: Dtox_1342.
2) (S)-Methylmalonyl-CoA <=> (R)-Methylmalonyl-CoA. (R)-Methylmalonyl-CoA <=> (S)-Methylmalonyl-CoA (R02765, EC 5.1.99.1). Catalysed by methylmalonyl-CoA/ethylmalonyl-CoA epimerase: Dtox_1341.
3) (R)-Methylmalonyl-CoA <=> Succinyl-CoA (R00833, EC 5.4.99.2). Catalysed by methylmalonyl-CoA mutase, N-terminal domain: Dtox_1909; methylmalonyl-CoA mutase, C-terminal domain: Dtox_1910.

## Further reactions
- L-Leucine <=> 4-Methyl-2-oxopentanoate. L-Leucine + 2-Oxoglutarate <=> 4-Methyl-2-oxopentanoate + L-Glutamate (R01090, EC 2.6.1.42). Catalysed by branched-chain amino acid aminotransferase: Dtox_0588, Dtox_4189.
- (S)-2-Methylbutanoyl-CoA => 2-Methylbut-2-enoyl-CoA. (S)-2-Methylbutanoyl-CoA + Acceptor <=> 2-Methylbut-2-enoyl-CoA + Reduced acceptor (R03172, EC 1.3.8.1). Catalysed by butyryl-CoA dehydrogenase: Dtox_1697.
- Acetyl-CoA <=> Acetoacetyl-CoA. 2 Acetyl-CoA <=> CoA + Acetoacetyl-CoA (R00238, EC 2.3.1.9). Catalysed by acetyl-CoA C-acetyltransferase: Dtox_1701, Dtox_3319.
- 2-Methylpropanoyl-CoA => 2-Methylprop-2-enoyl-CoA. 2-Methylpropanoyl-CoA + Acceptor <=> 2-Methylprop-2-enoyl-CoA + Reduced acceptor (R02661, EC 1.3.8.1). Catalysed by butyryl-CoA dehydrogenase: Dtox_1697.
- L-Valine <=> 3-Methyl-2-oxobutanoic acid. L-Valine + 2-Oxoglutarate <=> 3-Methyl-2-oxobutanoic acid + L-Glutamate (R01214, EC 2.6.1.42). Catalysed by branched-chain amino acid aminotransferase: Dtox_0588, Dtox_4189.
- L-Isoleucine <=> (S)-3-Methyl-2-oxopentanoic acid. L-Isoleucine + 2-Oxoglutarate <=> (S)-3-Methyl-2-oxopentanoic acid + L-Glutamate (R02199, EC 2.6.1.42). Catalysed by branched-chain amino acid aminotransferase: Dtox_0588, Dtox_4189.

Name of this pathway: Valine, leucine and isoleucine degradation - Desulfofarcimen acetoxidans
KEGG pathway dae00280
Class: Metabolism > Amino acid metabolism
